Polypeptide chain elongation in Alloprevotella tannerae ATCC 51259

Class: Protein biosynthesis. Proteins placed by automatic annotation (unreviewed entries).

Other members. Genes: efp (GCWU000325_02848, C9LKS8)
